Biotin biosynthesis in Massilia putida 6NM-7

Genome GCF_001941825.1 (Betaproteobacteria); 7 of 8 orthologous groups present.

- UbiE, Ubiquinone/menaquinone biosynthesis C-methylase UbiE/MenG (COG2226): BVG12_RS02930 (WP_075791114.1, 261 aa), BVG12_RS04270 (WP_075791330.1, 345 aa), BVG12_RS06055 (WP_075791636.1, 215 aa), BVG12_RS07105 (WP_075791822.1, 255 aa), BVG12_RS10915 (WP_075792406.1, 252 aa), BVG12_RS22375 (WP_075794316.1, 244 aa), BVG12_RS23680 (WP_075794530.1, 238 aa), BVG12_RS23710 (WP_075794536.1, 206 aa), BVG12_RS24690 (WP_229503709.1, 303 aa), BVG12_RS27410 (WP_075796592.1, 208 aa), BVG12_RS28595 (WP_075795360.1, 218 aa)
- CypX, Cytochrome P450 (COG2124; EC 1.14.14.46): BVG12_RS00940 (WP_075790748.1, 422 aa), BVG12_RS00990 (WP_075790757.1, 424 aa), BVG12_RS01205 (WP_075790796.1, 422 aa), BVG12_RS01695 (WP_156895491.1, 278 aa), BVG12_RS06875 (WP_075796242.1, 472 aa), BVG12_RS13220 (WP_169926814.1, 108 aa), BVG12_RS15545 (WP_083685080.1, 428 aa), BVG12_RS31370 (WP_307189095.1, 418 aa)
  a C2-C8-saturated long-chain fatty acyl-[ACP] + 2 reduced [flavodoxin] + 3 O2 = 6-carboxyhexanoyl-[ACP] + a fatty aldehyde + 2 oxidized [flavodoxin] + 3 H2O + 3 H(+)
- BioF, 7-keto-8-aminopelargonate synthetase (COG0156; EC 2.3.1.47): BVG12_RS03320 (WP_075791168.1, 401 aa), BVG12_RS13670 (WP_075792866.1, 399 aa), BVG12_RS19470 (WP_075793843.1, 395 aa), BVG12_RS26505 (WP_075795014.1, 406 aa)
  6-carboxyhexanoyl-[ACP] + L-alanine + H(+) = (8S)-8-amino-7-oxononanoate + holo-[ACP] + CO2
- BioA, Adenosylmethionine-8-amino-7-oxononanoate aminotransferase (COG0161; EC 2.6.1.62): BVG12_RS12270 (WP_075792628.1, 459 aa), BVG12_RS16575 (WP_075793369.1, 444 aa), BVG12_RS17310 (WP_075793480.1, 480 aa), BVG12_RS19465 (WP_075793842.1, 447 aa), BVG12_RS25400 (WP_075794818.1, 438 aa)
  (8S)-8-amino-7-oxononanoate + S-adenosyl-L-methionine = S-adenosyl-4-methylsulfanyl-2-oxobutanoate + (7R,8S)-7,8-diammoniononanoate
- BioD, Dethiobiotin synthetase (COG0132; EC 6.3.3.3): BVG12_RS19475 (WP_083685230.1, 270 aa)
  (7R,8S)-7,8-diammoniononanoate + CO2 + ATP = (4R,5S)-dethiobiotin + ADP + phosphate + 3 H(+)
- BioB, Biotin synthase (COG0502; EC 2.8.1.6): BVG12_RS19480 (WP_075793844.1, 342 aa)
  (4R,5S)-dethiobiotin + (sulfur carrier)-SH + 2 reduced [2Fe-2S]-[ferredoxin] + 2 S-adenosyl-L-methionine = (sulfur carrier)-H + biotin + 2 5'-deoxyadenosine + 2 L-methionine + 2 oxidized [2Fe-2S]-[ferredoxin]
- BirA2, Biotin-protein ligase (COG0340; EC 6.3.4.15): BVG12_RS23870 (WP_075794559.1, 254 aa)
  biotin + L-lysyl-[protein] + ATP = N(6)-biotinyl-L-lysyl-[protein] + AMP + diphosphate + H(+)
Not found in this genome: BioW (COG1424)
